Gut microbiome atlas model msp_0319: Riboflavin metabolism
Organism: unclassified Clostridiales 5 (metagenomic species pangenome msp_0319)
7 reactions.
The model file names no subsystems; reactions are grouped by the subsystem or pathway that their identifiers have in BiGG, VMH, KEGG or MetaCyc, so a group may be only a fragment of its pathway.

1. ATP:riboflavin 5'-phosphotransferase (rxn00392), EC 2.7.1.26
   ATP + Riboflavin -> ADP + FMN  (cytosol)

2. FAD nucleotidohydrolase (rxn00121), EC 3.6.1.9, 3.6.1.18
   AMP + FMN -> H2O + FAD  (cytosol)

3. ATP:FMN adenylyltransferase (rxn00122), EC 2.7.7.2
   ATP + FMN -> PPi + FAD  (cytosol)

4. 2,5-Diamino-6-hydroxy-4-(5-phosphoribosylamino)-pyrimidine (rxn02475), EC 3.5.4.26
   H2O + H+ + 2,5-Diamino-6-(5'-phosphoribosylamino)-4-pyrimidineone -> NH3 + 5-Amino-6--5-phosphoribosylaminouracil  (cytosol)

5. 5-amino-6-(5-phosphoribitylamino)uracil:NADP+ 1'-oxidoreductase (rxn02474), EC 1.1.1.193
   NADPH + H+ + 5-Amino-6--5-phosphoribosylaminouracil -> NADP + 5-Amino-6--5-phosphoribitylaminouracil  (cytosol)

6. pyrimidine phosphatase (rxn05039), EC 3.1.3.-
   H2O + 5-Amino-6--5-phosphoribitylaminouracil -> Phosphate + H+ + 4--1-D-Ribitylamino-5-aminouracil  (cytosol)

7. 6,7-Dimethyl-8-(1-D-ribityl)lumazine:6,7-dimethyl-8-(1-D-ribityl) (rxn03080), EC 2.5.1.9
   4--1-D-Ribitylamino-5-aminouracil + 3-4-dihydroxy-2-butanone4-phosphate <-> 2 H2O + Phosphate + H+ + 6-7-Dimethyl-8--1-D-ribityllumazine  (cytosol)